L-tryptophan biosynthesis in Microcystis aeruginosa NIES-843

Class: Amino-acid biosynthesis. Proteins placed by automatic annotation (unreviewed entries).

Sub-pathway: L-tryptophan from chorismate
Step 1 of 5: anthranilate synthase (EC 4.1.3.27). Genes: trpE (MAE_23290, B0JGZ9)
  chorismate + L-glutamine = anthranilate + pyruvate + L-glutamate + H(+) [RHEA:21732]
Step 2 of 5: anthranilate phosphoribosyltransferase (EC 2.4.2.18). Genes: trpD (MAE_07170, B0JQ80)
  N-(5-phospho-beta-D-ribosyl)anthranilate + diphosphate = 5-phospho-alpha-D-ribose 1-diphosphate + anthranilate [RHEA:11768]
Step 5 of 5: tryptophan synthase (EC 4.2.1.20). Genes: trpB (MAE_17780, B0JWC0)
  (1S,2R)-1-C-(indol-3-yl)glycerol 3-phosphate + L-serine = D-glyceraldehyde 3-phosphate + L-tryptophan + H2O [RHEA:10532]
